MapMan bin: Protein biosynthesis > ribosome biogenesis > rRNA biosynthesis > ITS2 rRNA removal > polynucleotide kinase (GRC3)
Species: Arabidopsis thaliana
Database: MapMan bin assignment (MapMan store resource 532)
Identifier: 17.1.1.9.2
Parent bin: Protein biosynthesis > ribosome biogenesis > rRNA biosynthesis > ITS2 rRNA removal

Genes assigned to this bin (1):
- AT5G11010 (Pre-mRNA cleavage complex II protein family)
